Isoprenoid biosynthesis in Geminocystis herdmanii PCC 6308

Genome GCF_000332235.1 (Cyanobacteriota); 10 of 18 orthologous groups present.

- GpsA, Glycerol-3-phosphate dehydrogenase (COG0240; EC 1.1.1.94): SYN6308_RS04505 (WP_017293244.1, 304 aa)
- GldA, Glycerol dehydrogenase (COG0371; EC 1.1.1.6): SYN6308_RS12960 (WP_144051440.1, 373 aa)
- LldD, Isopentenyl-diphosphate delta-isomerase (COG1304; EC 5.3.3.2): SYN6308_RS05750 (WP_017293485.1, 387 aa), SYN6308_RS19400 (WP_017296121.1, 346 aa)
- Dxr, 1-deoxy-D-xylulose 5-phosphate reductoisomerase (COG0743; EC 1.1.1.267): SYN6308_RS10890 (WP_017294474.1, 389 aa)
- IspA, Geranylgeranyl pyrophosphate synthase (COG0142; EC 2.5.1.10): SYN6308_RS00560 (WP_017292475.1, 308 aa), SYN6308_RS13010 (WP_017294884.1, 323 aa)
- IspD, 2-C-methyl-D-erythritol 4-phosphate cytidylyltransferase (COG1211; EC 2.7.7.60): SYN6308_RS09065 (WP_017294122.1, 227 aa)
- IspE, 4-diphosphocytidyl-2-C-methyl-D-erythritol 2-phosphate synthase (COG1947; EC 2.7.1.148): SYN6308_RS10825 (WP_017294461.1, 315 aa)
- IspF, 2-C-methyl-D-erythritol 2,4-cyclodiphosphate synthase (COG0245; EC 4.6.1.12): SYN6308_RS18800 (WP_017296002.1, 159 aa)
- IspG, 4-hydroxy-3-methylbut-2-enyl diphosphate synthase IspG/GcpE (COG0821; EC 1.17.7.1;EC 1.17.7.3): SYN6308_RS13825 (WP_017295046.1, 403 aa)
- IspH, 4-Hydroxy-3-methylbut-2-enyl diphosphate reductase IspH (COG0761; EC 1.17.7.4): SYN6308_RS07925 (WP_017293906.1, 397 aa)
Not found in this genome: GlpA (COG0578), DAK1 (COG2376), PksG (COG3425), HMG1 (COG1257), ERG12 (COG1577), ERG8 (COG3890), MVD1 (COG3407), Idi (COG1443)
